A KEGG organism pathway
Organism: Saccharomyces eubayanus (Eukaryotes > Fungi > Ascomycetes > Saccharomycetes)
Derived from the reference map by orthology, which does not show that the pathway is active here.

[Reactions]
  L-Glutamate => L-Glutamyl 5-phosphate. ATP + L-Glutamate <=> ADP + L-Glutamyl 5-phosphate (R00239, EC 2.7.2.11). Catalysed by glutamate 5-kinase: DI49_2439, DI49_0477.
  L-Glutamyl 5-phosphate => L-Glutamate 5-semialdehyde. L-Glutamate 5-semialdehyde + Orthophosphate + NADP+ <=> L-Glutamyl 5-phosphate + NADPH + H+ (R03313, EC 1.2.1.41). Catalysed by glutamate-5-semialdehyde dehydrogenase: DI49_5140.

This pathway is Carbapenem biosynthesis - Saccharomyces eubayanus.
KEGG pathway seub00332
Class: Metabolism > Biosynthesis of other secondary metabolites
